# Phenylalanine, tyrosine and tryptophan biosynthesis - Alistipes dispar
KEGG pathway ada00400
Organism: Alistipes dispar (Prokaryotes > Bacteria > Bacteroidota > Alistipes)
Derived from the reference map by orthology, which does not show that the pathway is active here.
Class: Metabolism > Amino acid metabolism

## Shikimate pathway, phosphoenolpyruvate + erythrose-4P => chorismate (module M00022, partly present)
1) Phosphoenolpyruvate + D-Erythrose 4-phosphate => 2-Dehydro-3-deoxy-D-arabino-heptonate 7-phosphate. Reaction R01826. No gene is listed for this step.
2) 2-Dehydro-3-deoxy-D-arabino-heptonate 7-phosphate => 3-Dehydroquinate. 2-Dehydro-3-deoxy-D-arabino-heptonate 7-phosphate <=> 3-Dehydroquinate + Orthophosphate (R03083, EC 4.2.3.4). Catalysed by 3-dehydroquinate synthase: aroB (A5CPEGH6_18910).
3) 3-Dehydroquinate <=> 3-Dehydroshikimate. 3-Dehydroquinate <=> 3-Dehydroshikimate + H2O (R03084, EC 4.2.1.10). Catalysed by 3-dehydroquinate dehydratase II: aroQ (A5CPEGH6_05360).
4) 3-Dehydroshikimate <=> Shikimate. Reaction R02413. No gene is listed for this step.
5) Shikimate => Shikimate 3-phosphate. ATP + Shikimate <=> ADP + Shikimate 3-phosphate (R02412, EC 2.7.1.71). Catalysed by shikimate kinase: aroK (A5CPEGH6_19900).
6) Shikimate 3-phosphate <=> 5-O-(1-Carboxyvinyl)-3-phosphoshikimate. Phosphoenolpyruvate + Shikimate 3-phosphate <=> Orthophosphate + 5-O-(1-Carboxyvinyl)-3-phosphoshikimate (R03460, EC 2.5.1.19). Catalysed by 3-phosphoshikimate 1-carboxyvinyltransferase: aroA (A5CPEGH6_05710).
7) 5-O-(1-Carboxyvinyl)-3-phosphoshikimate => Chorismate. 5-O-(1-Carboxyvinyl)-3-phosphoshikimate <=> Chorismate + Orthophosphate (R01714, EC 4.2.3.5). Catalysed by chorismate synthase: aroC (A5CPEGH6_05720).

## Phenylalanine biosynthesis, chorismate => phenylpyruvate => phenylalanine (module M00024, partly present)
1) Chorismate <=> Prephenate (R01715, EC 5.4.99.5). Catalysed by chorismate mutase: A5CPEGH6_09690.
2) Prephenate => Phenylpyruvate. Prephenate <=> Phenylpyruvate + H2O + CO2 (R01373, EC 4.2.1.51). Catalysed by prephenate dehydratase: A5CPEGH6_09680.
3) Phenylpyruvate <=> L-Phenylalanine. L-Phenylalanine + 2-Oxoglutarate <=> Phenylpyruvate + L-Glutamate (R00694, EC 2.6.1.9). Catalysed by histidinol-phosphate aminotransferase: hisC (A5CPEGH6_00180).

## Tyrosine biosynthesis, chorismate => HPP => tyrosine (module M00025, partly present)
1) Chorismate <=> Prephenate. Reaction R01715 (A5CPEGH6_09690), as in step 1 of module M00024.
2) Prephenate <=> 3-(4-Hydroxyphenyl)pyruvate. Prephenate + NAD+ <=> 3-(4-Hydroxyphenyl)pyruvate + CO2 + NADH + H+ (R01728, EC 1.3.1.12). Catalysed by prephenate dehydrogenase: A5CPEGH6_05910.
3) 3-(4-Hydroxyphenyl)pyruvate <=> L-Tyrosine. L-Tyrosine + 2-Oxoglutarate <=> 3-(4-Hydroxyphenyl)pyruvate + L-Glutamate (R00734, EC 2.6.1.9). Catalysed by histidinol-phosphate aminotransferase: hisC.

## Further reactions
  Indoleglycerol phosphate <=> L-Tryptophan. L-Serine + Indoleglycerol phosphate <=> L-Tryptophan + D-Glyceraldehyde 3-phosphate + H2O (R02722, EC 4.2.1.20). Catalysed by tryptophan synthase beta chain: trpB (A5CPEGH6_17150).
  L-Arogenate => L-Phenylalanine. L-Arogenate <=> L-Phenylalanine + H2O + CO2 (R00691, EC 4.2.1.51). Catalysed by prephenate dehydratase: A5CPEGH6_09680.
  Indoleglycerol phosphate <=> Indole. Indoleglycerol phosphate <=> Indole + D-Glyceraldehyde 3-phosphate (R02340, EC 4.2.1.20). Catalysed by tryptophan synthase beta chain: trpB.
  Indole => L-Tryptophan. L-Serine + Indole <=> L-Tryptophan + H2O (R00674, EC 4.2.1.20). Catalysed by tryptophan synthase beta chain: trpB.
